Organism: Penicillium coprophilum. Proteins placed by automatic annotation (unreviewed entries).

Sub-pathway: UDP-alpha-D-glucuronate from UDP-alpha-D-glucose
Step 1 of 1: UDP-glucose 6-dehydrogenase (EC 1.1.1.22). Genes: PENCOP_c012G09035 (A0A1V6UC19)
  UDP-alpha-D-glucose + 2 NAD(+) + H2O = UDP-alpha-D-glucuronate + 2 NADH + 3 H(+) [RHEA:23596]

Pathway: UDP-alpha-D-glucuronate biosynthesis (nucleotide-sugar biosynthesis) in Penicillium coprophilum.
